# Pantothenate and CoA biosynthesis - Bifidobacterium thermophilum
KEGG pathway btp00770
Organism: Bifidobacterium thermophilum (Prokaryotes > Bacteria > Actinomycetota > Bifidobacterium)
The steps and any description are KEGG's general ones. This genome's genes are matched to them by orthology.
Class: Metabolism > Metabolism of cofactors and vitamins

## Coenzyme A biosynthesis, pantothenate => CoA (module M00120, complete in this genome)
1. Pantothenate => D-4'-Phosphopantothenate. ATP + Pantothenate <=> ADP + D-4'-Phosphopantothenate (R03018, EC 2.7.1.33). Catalysed by type III pantothenate kinase: D805_1246.
2. D-4'-Phosphopantothenate => (R)-4'-Phosphopantothenoyl-L-cysteine. CTP + D-4'-Phosphopantothenate + L-Cysteine <=> CMP + Diphosphate + (R)-4'-Phosphopantothenoyl-L-cysteine (R04231, EC 6.3.2.5). Catalysed by phosphopantothenoylcysteine decarboxylase / phosphopantothenate---cysteine ligase: D805_1247.
3. (R)-4'-Phosphopantothenoyl-L-cysteine => Pantetheine 4'-phosphate. (R)-4'-Phosphopantothenoyl-L-cysteine <=> Pantetheine 4'-phosphate + CO2 (R03269, EC 4.1.1.36). Catalysed by phosphopantothenoylcysteine decarboxylase / phosphopantothenate---cysteine ligase: D805_1247.
4. Pantetheine 4'-phosphate <=> Dephospho-CoA. ATP + Pantetheine 4'-phosphate <=> Diphosphate + Dephospho-CoA (R03035, EC 2.7.7.3). Catalysed by pantetheine-phosphate adenylyltransferase: coaD (D805_0313).
5. Dephospho-CoA => CoA. ATP + Dephospho-CoA <=> ADP + CoA (R00130, EC 2.7.1.24). Catalysed by dephospho-CoA kinase: D805_0877.

## Further reactions
2-Dehydropantoate <=> (R)-Pantoate. (R)-Pantoate + NADP+ <=> 2-Dehydropantoate + NADPH + H+ (R02472, EC 1.1.1.169). Catalysed by 2-dehydropantoate 2-reductase: D805_1317.
L-Valine <=> 3-Methyl-2-oxobutanoic acid. L-Valine + 2-Oxoglutarate <=> 3-Methyl-2-oxobutanoic acid + L-Glutamate (R01214, EC 2.6.1.42). Catalysed by branched-chain amino acid aminotransferase: D805_0990.
CoA + Apo-[acyl-carrier protein] => Acyl-carrier protein + Adenosine 3',5'-bisphosphate. CoA + Apo-[acyl-carrier protein] <=> Adenosine 3',5'-bisphosphate + Acyl-carrier protein (R01625, EC 2.7.8.7). Catalysed by holo-[acyl-carrier protein] synthase: D805_1515.
Pyruvate => (S)-2-Acetolactate. (S)-2-Acetolactate + CO2 <=> 2 Pyruvate (R00226, EC 2.2.1.6). Catalysed by acetolactate synthase I/II/III large subunit: D805_0308; acetolactate synthase I/III small subunit: ilvH (D805_0307).
(S)-2-Acetolactate => (R)-2,3-Dihydroxy-3-methylbutanoate. (R)-2,3-Dihydroxy-3-methylbutanoate + NADP+ <=> (S)-2-Acetolactate + NADPH + H+ (R04439, EC 1.1.1.86). Catalysed by ketol-acid reductoisomerase: D805_0121.
(R)-2,3-Dihydroxy-3-methylbutanoate => 3-Methyl-2-oxobutanoic acid. (R)-2,3-Dihydroxy-3-methylbutanoate <=> 3-Methyl-2-oxobutanoic acid + H2O (R04441, EC 4.2.1.9). Catalysed by dihydroxy-acid dehydratase: D805_1163.
Pantetheine => Pantetheine 4'-phosphate. ATP + Pantetheine <=> ADP + Pantetheine 4'-phosphate (R02971, EC 2.7.1.33). Catalysed by type III pantothenate kinase: D805_1246.
N-((R)-Pantothenoyl)-L-cysteine => (R)-4'-Phosphopantothenoyl-L-cysteine. ATP + N-((R)-Pantothenoyl)-L-cysteine <=> ADP + (R)-4'-Phosphopantothenoyl-L-cysteine (R04391, EC 2.7.1.33). Catalysed by type III pantothenate kinase: D805_1246.

## Modules complete in this genome
Valine/isoleucine biosynthesis, pyruvate => valine / 2-oxobutanoate => isoleucine (M00019)
Coenzyme A biosynthesis, pantothenate => CoA (M00120)
